A KEGG organism pathway
Organism: Rhizobium phaseoli (Prokaryotes > Bacteria > Alphaproteobacteria > Rhizobium)
The steps and any description are KEGG's general ones. This genome's genes are matched to them by orthology.

Reaction sequence 1
(1) D-Glyceraldehyde 3-phosphate + Pyruvate <=> 1-Deoxy-D-xylulose 5-phosphate. Pyruvate + D-Glyceraldehyde 3-phosphate <=> 1-Deoxy-D-xylulose 5-phosphate + CO2 (R05636, EC 2.2.1.7). Catalysed by 1-deoxy-D-xylulose-5-phosphate synthase: dxs (AMC79_CH00941).
(2) 1-Deoxy-D-xylulose 5-phosphate => 2-C-Methyl-D-erythritol 4-phosphate. 2-C-Methyl-D-erythritol 4-phosphate + NADP+ <=> 1-Deoxy-D-xylulose 5-phosphate + NADPH + H+ (R05688, EC 1.1.1.267). Catalysed by 1-deoxy-D-xylulose-5-phosphate reductoisomerase: dxr (AMC79_CH04050).
(3) 2-C-Methyl-D-erythritol 4-phosphate => 4-(Cytidine 5'-diphospho)-2-C-methyl-D-erythritol. 2-C-Methyl-D-erythritol 4-phosphate + CTP <=> 4-(Cytidine 5'-diphospho)-2-C-methyl-D-erythritol + Diphosphate (R05633, EC 2.7.7.60). Catalysed by 2-C-methyl-D-erythritol 4-phosphate cytidylyltransferase / 2-C-methyl-D-erythritol 2,4-cyclodiphosphate synthase: ispDF (AMC79_CH02126).
(4) 4-(Cytidine 5'-diphospho)-2-C-methyl-D-erythritol => 2-Phospho-4-(cytidine 5'-diphospho)-2-C-methyl-D-erythritol. 4-(Cytidine 5'-diphospho)-2-C-methyl-D-erythritol + ATP <=> 2-Phospho-4-(cytidine 5'-diphospho)-2-C-methyl-D-erythritol + ADP (R05634, EC 2.7.1.148). Catalysed by 4-diphosphocytidyl-2-C-methyl-D-erythritol kinase: ispE (AMC79_CH00901).
(5) 2-Phospho-4-(cytidine 5'-diphospho)-2-C-methyl-D-erythritol => 2-C-Methyl-D-erythritol 2,4-cyclodiphosphate. 2-Phospho-4-(cytidine 5'-diphospho)-2-C-methyl-D-erythritol <=> 2-C-Methyl-D-erythritol 2,4-cyclodiphosphate + CMP (R05637, EC 4.6.1.12). Catalysed by 2-C-methyl-D-erythritol 4-phosphate cytidylyltransferase / 2-C-methyl-D-erythritol 2,4-cyclodiphosphate synthase: ispDF.
(6) 2-C-Methyl-D-erythritol 2,4-cyclodiphosphate => 1-Hydroxy-2-methyl-2-butenyl 4-diphosphate. 2-C-Methyl-D-erythritol 2,4-cyclodiphosphate + 2 Reduced ferredoxin <=> 1-Hydroxy-2-methyl-2-butenyl 4-diphosphate + H2O + 2 Oxidized ferredoxin (R08689, EC 1.17.7.1). Catalysed by (E)-4-hydroxy-3-methylbut-2-enyl-diphosphate synthase: ispG (AMC79_CH04229). Alternatively: 1-Hydroxy-2-methyl-2-butenyl 4-diphosphate + H2O + Oxidized flavodoxin <=> 2-C-Methyl-D-erythritol 2,4-cyclodiphosphate + Reduced flavodoxin (R10859, EC 1.17.7.3). Catalysed by (E)-4-hydroxy-3-methylbut-2-enyl-diphosphate synthase: ispG.
(7) 1-Hydroxy-2-methyl-2-butenyl 4-diphosphate => Isopentenyl diphosphate. 1-Hydroxy-2-methyl-2-butenyl 4-diphosphate + 2 Reduced ferredoxin + 2 H+ <=> Isopentenyl diphosphate + 2 Oxidized ferredoxin + H2O (R05884, EC 1.17.7.4). Catalysed by 4-hydroxy-3-methylbut-2-en-1-yl diphosphate reductase: ispH (AMC79_CH00991).
(8) Isopentenyl diphosphate <=> Dimethylallyl diphosphate (R01123, EC 5.3.3.2). Catalysed by isopentenyl-diphosphate Delta-isomerase: fni (AMC79_PC00275).

Reaction sequence 2
(1) Dimethylallyl diphosphate + Isopentenyl diphosphate => Geranyl diphosphate. Dimethylallyl diphosphate + Isopentenyl diphosphate <=> Diphosphate + Geranyl diphosphate (R01658, EC 2.5.1.1). Catalysed by farnesyl diphosphate synthase: AMC79_CH04231; geranylgeranyl diphosphate synthase, type II: ctrE (AMC79_PC00274).
(2) Geranyl diphosphate + Isopentenyl diphosphate => trans,trans-Farnesyl diphosphate. Geranyl diphosphate + Isopentenyl diphosphate <=> Diphosphate + trans,trans-Farnesyl diphosphate (R02003, EC 2.5.1.10). Catalysed by farnesyl diphosphate synthase: AMC79_CH04231; geranylgeranyl diphosphate synthase, type II: ctrE.
(3) trans,trans-Farnesyl diphosphate + Isopentenyl diphosphate => Geranylgeranyl diphosphate. trans,trans-Farnesyl diphosphate + Isopentenyl diphosphate <=> Diphosphate + Geranylgeranyl diphosphate (R02061, EC 2.5.1.29). Catalysed by geranylgeranyl diphosphate synthase, type II: ctrE.

Further reactions
  Acetyl-CoA <=> Acetoacetyl-CoA. 2 Acetyl-CoA <=> CoA + Acetoacetyl-CoA (R00238, EC 2.3.1.9). Catalysed by acetyl-CoA C-acetyltransferase: fadA (AMC79_CH00594), AMC79_PA00093, phbA (AMC79_CH04238), vraB (AMC79_PD00019).
  1-Hydroxy-2-methyl-2-butenyl 4-diphosphate => Dimethylallyl diphosphate. Dimethylallyl diphosphate + 2 Oxidized ferredoxin + H2O <=> 1-Hydroxy-2-methyl-2-butenyl 4-diphosphate + 2 Reduced ferredoxin + 2 H+ (R08210, EC 1.17.7.4). Catalysed by 4-hydroxy-3-methylbut-2-en-1-yl diphosphate reductase: ispH.
  trans,trans-Farnesyl diphosphate => di-trans,poly-cis-Undecaprenyl diphosphate. trans,trans-Farnesyl diphosphate + 8 Isopentenyl diphosphate <=> di-trans,poly-cis-Undecaprenyl diphosphate + 8 Diphosphate (R06447, EC 2.5.1.31). Catalysed by undecaprenyl diphosphate synthase: uppS (AMC79_CH02097).
  trans,trans-Farnesyl diphosphate => all-trans-Octaprenyl diphosphate. trans,trans-Farnesyl diphosphate + 5 Isopentenyl diphosphate <=> all-trans-Octaprenyl diphosphate + 5 Diphosphate (R09248, EC 2.5.1.90). Catalysed by octaprenyl-diphosphate synthase: ispB (AMC79_CH00903).

Compounds on the reference map, across all species
Pyruvate; Acetyl-CoA; D-Glyceraldehyde 3-phosphate; Isopentenyl diphosphate; Dimethylallyl diphosphate; Acetoacetyl-CoA; Geranyl diphosphate; Geranylgeranyl diphosphate; (S)-3-Hydroxy-3-methylglutaryl-CoA; (R)-Mevalonate; trans,trans-Farnesyl diphosphate; (R)-5-Phosphomevalonate; (2E,6E)-Farnesol; (R)-5-Diphosphomevalonate; all-trans-Hexaprenyl diphosphate; cis-1,4-Polyisoprene; 2-trans,6-trans-Farnesal; all-trans-Nonaprenyl diphosphate; all-trans-Octaprenyl diphosphate; all-trans-Heptaprenyl diphosphate; Protein C-terminal S-farnesyl-L-cysteine; di-trans,poly-cis-Undecaprenyl diphosphate; Protein C-terminal S-farnesyl-L-cysteine methyl ester; Phytyl diphosphate; ditrans,polycis-Polyprenyl diphosphate; Polyprenol; 2-C-Methyl-D-erythritol 4-phosphate; 4-(Cytidine 5'-diphospho)-2-C-methyl-D-erythritol; 2-Phospho-4-(cytidine 5'-diphospho)-2-C-methyl-D-erythritol; 1-Deoxy-D-xylulose 5-phosphate; 2-C-Methyl-D-erythritol 2,4-cyclodiphosphate; 1-Hydroxy-2-methyl-2-butenyl 4-diphosphate; Isoprene; 2-cis,6-trans-Farnesyl diphosphate; all-trans-Decaprenyl diphosphate; trans,octacis-Decaprenyl diphosphate; Farnesylcysteine; 2-cis,6-cis-Farnesyl diphosphate; tritrans,heptacis-Undecaprenyl diphosphate; trans,polycis-Polyprenyl diphosphate; S-Farnesyl protein; trans,trans-Farnesyl phosphate; Isopentenyl phosphate; (R)-Mevalonate 3-phosphate; (R)-Mevalonate 3,5-bisphosphate; trans-Anhydromevalonate 5-phosphate

This pathway is Terpenoid backbone biosynthesis - Rhizobium phaseoli.
KEGG pathway rpha00900
Class: Metabolism > Metabolism of terpenoids and polyketides

Terpenoids, also known as isoprenoids, are a large class of natural products consisting of isoprene (C5) units. There are two biosynthetic pathways, the mevalonate pathway and the non-mevalonate pathway or the MEP/DOXP pathway, for the terpenoid building blocks: isopentenyl diphosphate (IPP) and dimethylallyl diphosphate (DMAPP). The action of prenyltransferases then generates higher-order building blocks: geranyl diphosphate (GPP), farsenyl diphosphate (FPP), and geranylgeranyl diphosphate (GGPP), which are the precursors of monoterpenoids (C10), sesquiterpenoids (C15), and diterpenoids (C20), respectively. Condensation of these building blocks gives rise to the precursors of sterols (C30) and carotenoids (C40). The MEP/DOXP pathway is absent in higher animals and fungi, but in green plants the MEP/DOXP and mevalonate pathways co-exist in separate cellular compartments. The MEP/DOXP pathway, operating in the plastids, is responsible for the formation of essential oil monoterpenes and linalyl acetate, some sesquiterpenes, diterpenes, and carotenoids and phytol. The mevalonate pathway, operating in the cytosol, gives rise to triterpenes, sterols, and most sesquiterpenes.

Modules complete in this genome
  C10-C20 isoprenoid biosynthesis, bacteria (M00364)
  C5 isoprenoid biosynthesis, non-mevalonate pathway (M00096)

Related pathways
  Glycolysis / Gluconeogenesis; Ubiquinone and other terpenoid-quinone biosynthesis; Cysteine and methionine metabolism; Carotenoid biosynthesis
